A KEGG organism pathway
Organism: Brevundimonas goettingensis (Prokaryotes > Bacteria > Alphaproteobacteria > Brevundimonas)
The steps and any description are KEGG's general ones. This genome's genes are matched to them by orthology.

[Interactions and regulation (reference wiring, genes placed by orthology)]
* IFJ75_03220 [crp] induces expression of IFJ75_15815 [zur].

[Genes]
* hfq (IFJ75_07730): RNA chaperone Hfq [K03666]
* trpE (IFJ75_06870): anthranilate synthase component I [K01657; EC 4.1.3.27]
* IFJ75_06890: aminodeoxychorismate/anthranilate synthase component II [K01658; EC 4.1.3.27]
* IFJ75_09935: 3-deoxy-7-phosphoheptulonate synthase class II [K01626; EC 2.5.1.54]
* IFJ75_11020: response regulator [K07667]
* trbB (IFJ75_08150): P-type conjugative transfer ATPase TrbB [K20527; EC 7.4.2.8]
* trbB (IFJ75_13585): P-type conjugative transfer ATPase TrbB [K20527; EC 7.4.2.8]
* IFJ75_08095: TrbC/VIRB2 family protein [K20528]
* IFJ75_13590: TrbC/VirB2 family protein [K20528]
* IFJ75_08090: VirB3 family type IV secretion system protein [K20529]
* IFJ75_13595: VirB3 family type IV secretion system protein [K20529]
* IFJ75_08085: conjugal transfer protein TrbE [K20530; EC 7.4.2.8]
* IFJ75_13600: conjugal transfer protein TrbE [K20530; EC 7.4.2.8]
* IFJ75_08080: conjugal transfer protein TrbJ [K20266]
* trbJ (IFJ75_13605): P-type conjugative transfer protein TrbJ [K20266]
* trbL (IFJ75_08075): P-type conjugative transfer protein TrbL [K07344]
* trbL (IFJ75_13615): P-type conjugative transfer protein TrbL [K07344]
* IFJ75_13620: conjugal transfer protein TrbF [K20531]
* trbG (IFJ75_13625): P-type conjugative transfer protein TrbG [K20532]
* IFJ75_13630: TrbI/VirB10 family protein [K20533]
* IFJ75_03220: Crp/Fnr family transcriptional regulator [K10914]
* IFJ75_15815: transcriptional repressor [K09823]
* IFJ75_08750: RibD family protein [K11752; EC 3.5.4.26, 1.1.1.193]
* IFJ75_14145: cytidine deaminase [K11752; EC 3.5.4.26, 1.1.1.193]
* IFJ75_00345: DMT family transporter [K09936]
* IFJ75_11595: efflux transporter outer membrane subunit [K18139]
* yidC (IFJ75_18740): membrane protein insertase YidC [K03217]
* secE (IFJ75_05945): preprotein translocase subunit SecE [K03073]
* secG (IFJ75_06855): preprotein translocase subunit SecG [K03075]
* secY (IFJ75_02060): preprotein translocase subunit SecY [K03076]
* yajC (IFJ75_10705): preprotein translocase subunit YajC [K03210]
* ftsY (IFJ75_17425): signal recognition particle-docking protein FtsY [K03110]
* secB (IFJ75_17155): protein-export chaperone SecB [K03071]
* ffh (IFJ75_18800): signal recognition particle protein [K03106; EC 3.6.5.4]

The pathway described above: Quorum sensing - Brevundimonas goettingensis
KEGG pathway bgoe02024
Class: Cellular Processes > Cellular community - prokaryotes
